Organism: Luteimonas deserti. Proteins placed by automatic annotation (unreviewed entries).

Sub-pathway: CoA from (R)-pantothenate
Step 1 of 5: pantothenate kinase (EC 2.7.1.33). Genes: coaX (H0E82_08970, A0A7Z0QQK7)
  (R)-pantothenate + ATP = (R)-4'-phosphopantothenate + ADP + H(+) [RHEA:16373]
Step 4 of 5: pantetheine-phosphate adenylyltransferase (EC 2.7.7.3). Genes: coaD (H0E82_07925, A0A7Z0QTE5)
  (R)-4'-phosphopantetheine + ATP + H(+) = 3'-dephospho-CoA + diphosphate [RHEA:19801]
Step 5 of 5: dephospho-CoA kinase (EC 2.7.1.24). Genes: coaE (H0E82_08660, A0A7Z0QRI5)
  3'-dephospho-CoA + ATP = ADP + CoA + H(+) [RHEA:18245]

Pathway: coenzyme A biosynthesis (cofactor biosynthesis) in Luteimonas deserti.
